Pathway: Viral life cycle - HIV-1 - Kordia sp. SMS9
KEGG pathway kos03250
Organism: Kordia sp. SMS9 (Prokaryotes > Bacteria > Bacteroidota > Kordia)
Genes are placed on KEGG's reference pathway by orthology. The organism may not use every step.
Class: Genetic Information Processing > Information processing in viruses

## Genes
- ppiA (KORDIASMS9_02728): peptidyl-prolyl cis-trans isomerase A [K03767; EC 5.2.1.8]
- ppiB (KORDIASMS9_03573): putative peptidyl-prolyl cis-trans isomerase [K03767; EC 5.2.1.8]
